L-leucine biosynthesis in Muriicola jejuensis

Class: Amino-acid biosynthesis. Proteins placed by automatic annotation (unreviewed entries).

Sub-pathway: L-leucine from 3-methyl-2-oxobutanoate
Step 2 of 4: 3-isopropylmalate dehydratase (EC 4.2.1.33). Genes: leuC (GWK09_12695, A0A6P0UDW0), leuD (GWK09_12700, A0A6P0UMA1)
  (2R,3S)-3-isopropylmalate = (2S)-2-isopropylmalate [RHEA:32287]
Step 3 of 4: 3-isopropylmalate dehydrogenase (EC 1.1.1.85). Genes: leuB (GWK09_11315, A0A6P0UGX9), leuB (GWK09_12710, A0A6P0UHT1)
  (2R,3S)-3-isopropylmalate + NAD(+) = 4-methyl-2-oxopentanoate + CO2 + NADH [RHEA:32271]
Step 4 of 4: branched-chain-amino-acid transaminase (EC 2.6.1.42). Genes: GWK09_09215 (A0A6P0UHT7)
  L-leucine + 2-oxoglutarate = 4-methyl-2-oxopentanoate + L-glutamate [RHEA:18321]
  L-valine + 2-oxoglutarate = 3-methyl-2-oxobutanoate + L-glutamate [RHEA:24813]
  L-isoleucine + 2-oxoglutarate = (S)-3-methyl-2-oxopentanoate + L-glutamate [RHEA:24801]
